Purine metabolism - Clostridium caseinilyticum
KEGG pathway ccak00230
Organism: Clostridium caseinilyticum (Prokaryotes > Bacteria > Clostridia > Clostridium)
Derived from the reference map by orthology, which does not show that the pathway is active here.
Only part of this genome's gene assignments is listed here.
Class: Metabolism > Nucleotide metabolism

De novo purine biosynthesis, PRPP + glutamine => IMP (module M00048, partly present)
(1) 5-Phospho-alpha-D-ribose 1-diphosphate + L-Glutamine => 5-Phosphoribosylamine. 5-Phosphoribosylamine + Diphosphate + L-Glutamate <=> L-Glutamine + 5-Phospho-alpha-D-ribose 1-diphosphate + H2O (R01072, EC 2.4.2.14). Catalysed by amidophosphoribosyltransferase: purF (ACFLKC_13080), purF (ACFLKC_13230).
(2) 5-Phosphoribosylamine => 5'-Phosphoribosylglycinamide. Reaction R04144.
(3) 5'-Phosphoribosylglycinamide => 5'-Phosphoribosyl-N-formylglycinamide. 10-Formyltetrahydrofolate + 5'-Phosphoribosylglycinamide <=> Tetrahydrofolate + 5'-Phosphoribosyl-N-formylglycinamide (R04325, EC 2.1.2.2). Catalysed by phosphoribosylglycinamide formyltransferase 1: purN (ACFLKC_13070).
(4) 5'-Phosphoribosyl-N-formylglycinamide => 2-(Formamido)-N1-(5'-phosphoribosyl)acetamidine. Reaction R04463.
(5) 2-(Formamido)-N1-(5'-phosphoribosyl)acetamidine => Aminoimidazole ribotide. ATP + 2-(Formamido)-N1-(5'-phosphoribosyl)acetamidine <=> ADP + Orthophosphate + Aminoimidazole ribotide (R04208, EC 6.3.3.1). Catalysed by phosphoribosylformylglycinamidine cyclo-ligase: purM (ACFLKC_13075).
(6) Aminoimidazole ribotide => 5-Carboxyamino-1-(5-phospho-D-ribosyl)imidazole. Reaction R07404.
(7) 5-Carboxyamino-1-(5-phospho-D-ribosyl)imidazole <=> 1-(5-Phospho-D-ribosyl)-5-amino-4-imidazolecarboxylate. Reaction R07405.
(8) 1-(5-Phospho-D-ribosyl)-5-amino-4-imidazolecarboxylate <=> 1-(5'-Phosphoribosyl)-5-amino-4-(N-succinocarboxamide)-imidazole. ATP + 1-(5-Phospho-D-ribosyl)-5-amino-4-imidazolecarboxylate + L-Aspartate <=> ADP + Orthophosphate + 1-(5'-Phosphoribosyl)-5-amino-4-(N-succinocarboxamide)-imidazole (R04591, EC 6.3.2.6). Catalysed by phosphoribosylaminoimidazole-succinocarboxamide synthase: purC (ACFLKC_13085).
(9) 1-(5'-Phosphoribosyl)-5-amino-4-(N-succinocarboxamide)-imidazole <=> 1-(5'-Phosphoribosyl)-5-amino-4-imidazolecarboxamide. 1-(5'-Phosphoribosyl)-5-amino-4-(N-succinocarboxamide)-imidazole <=> Fumarate + 1-(5'-Phosphoribosyl)-5-amino-4-imidazolecarboxamide (R04559, EC 4.3.2.2). Catalysed by adenylosuccinate lyase: purB (ACFLKC_10750).
(10) 1-(5'-Phosphoribosyl)-5-amino-4-imidazolecarboxamide => 1-(5'-Phosphoribosyl)-5-formamido-4-imidazolecarboxamide. 10-Formyltetrahydrofolate + 1-(5'-Phosphoribosyl)-5-amino-4-imidazolecarboxamide <=> Tetrahydrofolate + 1-(5'-Phosphoribosyl)-5-formamido-4-imidazolecarboxamide (R04560, EC 2.1.2.3). Catalysed by phosphoribosylaminoimidazolecarboxamide formyltransferase / IMP cyclohydrolase: purH (ACFLKC_13065).
(11) 1-(5'-Phosphoribosyl)-5-formamido-4-imidazolecarboxamide <=> IMP. IMP + H2O <=> 1-(5'-Phosphoribosyl)-5-formamido-4-imidazolecarboxamide (R01127, EC 3.5.4.10). Catalysed by phosphoribosylaminoimidazolecarboxamide formyltransferase / IMP cyclohydrolase: purH.

Adenine ribonucleotide degradation, AMP => Urate (module M00958, partly present)
(1) AMP => IMP. Reaction R00181.
(2) IMP => Inosine. IMP + H2O <=> Inosine + Orthophosphate (R01126, EC 3.1.3.5). Catalysed by 5'/3'-nucleotidase: surE (ACFLKC_01130).
(3) From the substrate of step 1: AMP => Adenosine. AMP + H2O <=> Adenosine + Orthophosphate (R00183, EC 3.1.3.5). Catalysed by 5'/3'-nucleotidase: surE.
(4) Adenosine => Inosine. Adenosine + H2O <=> Inosine + Ammonia (R01560, EC 3.5.4.4). Catalysed by adenosine deaminase: add (ACFLKC_04650).
(5) Inosine <=> Hypoxanthine. Reaction R01863.
(6) Hypoxanthine => Xanthine. Hypoxanthine + NAD+ + H2O <=> Xanthine + NADH + H+ (R01768, EC 1.17.1.4). Catalysed by xanthine dehydrogenase molybdenum-binding subunit: xdhA (ACFLKC_05950); xanthine dehydrogenase FAD-binding subunit: xdhB (ACFLKC_05955); xanthine dehydrogenase iron-sulfur-binding subunit: xdhC (ACFLKC_05960).
(7) Xanthine => Urate. Xanthine + NAD+ + H2O <=> Urate + NADH + H+ (R02103, EC 1.17.1.4). Catalysed by xanthine dehydrogenase molybdenum-binding subunit: xdhA; xanthine dehydrogenase FAD-binding subunit: xdhB; xanthine dehydrogenase iron-sulfur-binding subunit: xdhC.

Guanine ribonucleotide biosynthesis, IMP => GDP,GTP (module M00050, partly present)
(1) IMP => Xanthosine 5'-phosphate. Reaction R01130.
(2) Xanthosine 5'-phosphate => GMP. ATP + Xanthosine 5'-phosphate + Ammonia <=> AMP + Diphosphate + GMP (R01230, EC 6.3.5.2). Catalysed by GMP synthase (glutamine-hydrolysing): guaA (ACFLKC_15690). Alternatively: ATP + Xanthosine 5'-phosphate + L-Glutamine + H2O <=> AMP + Diphosphate + GMP + L-Glutamate (R01231, EC 6.3.5.2). Catalysed by GMP synthase (glutamine-hydrolysing): guaA.
(3) GMP <=> GDP. ATP + GMP <=> ADP + GDP (R00332, EC 2.7.4.8). Catalysed by guanylate kinase: gmk (ACFLKC_11310).
(4) GDP <=> GTP. Reaction R00330.

Further reactions
  N6-(1,2-Dicarboxyethyl)-AMP => AMP. N6-(1,2-Dicarboxyethyl)-AMP <=> Fumarate + AMP (R01083, EC 4.3.2.2). Catalysed by adenylosuccinate lyase: purB.
  GMP => Guanosine. GMP + H2O <=> Guanosine + Orthophosphate (R01227, EC 3.1.3.5). Catalysed by 5'/3'-nucleotidase: surE.
  Adenine => Hypoxanthine. Adenine + H2O <=> Hypoxanthine + Ammonia (R01244, EC 3.5.4.2). Catalysed by adenine deaminase: ade (ACFLKC_01290).
  Hypoxanthine => IMP. IMP + Diphosphate <=> Hypoxanthine + 5-Phospho-alpha-D-ribose 1-diphosphate (R01132, EC 2.4.2.8). Catalysed by hypoxanthine phosphoribosyltransferase: hpt (ACFLKC_14535), hpt (ACFLKC_17095).
  dAMP <=> Deoxyadenosine. dAMP + H2O <=> Deoxyadenosine + Orthophosphate (R02088, EC 3.1.3.5). Catalysed by 5'/3'-nucleotidase: surE.
  Deoxyadenosine => Deoxyinosine. Deoxyadenosine + H2O <=> Deoxyinosine + Ammonia (R02556, EC 3.5.4.4). Catalysed by adenosine deaminase: add.
  Xanthine => Xanthosine 5'-phosphate. Xanthosine 5'-phosphate + Diphosphate <=> Xanthine + 5-Phospho-alpha-D-ribose 1-diphosphate (R02142, EC 2.4.2.8). Catalysed by hypoxanthine phosphoribosyltransferase: hpt.
  Xanthosine 5'-phosphate => Xanthosine. Xanthosine 5'-phosphate + H2O <=> Xanthosine + Orthophosphate (R02719, EC 3.1.3.5). Catalysed by 5'/3'-nucleotidase: surE.
  Guanine => GMP. GMP + Diphosphate <=> Guanine + 5-Phospho-alpha-D-ribose 1-diphosphate (R01229, EC 2.4.2.8). Catalysed by hypoxanthine phosphoribosyltransferase: hpt.
  dGMP <=> Deoxyguanosine. dGMP + H2O <=> Deoxyguanosine + Orthophosphate (R01968, EC 3.1.3.5). Catalysed by 5'/3'-nucleotidase: surE.
  dGMP <=> dGDP. ATP + dGMP <=> ADP + dGDP (R02090, EC 2.7.4.8). Catalysed by guanylate kinase: gmk.
  N6-Succino-2-amino-2'-deoxyadenylate => dZMP. N6-Succino-2-amino-2'-deoxyadenylate <=> dZMP + Fumarate (R12851, EC 4.3.2.2). Catalysed by adenylosuccinate lyase: purB.
  dZMP => dZDP. dZMP + ATP <=> dZDP + ADP (R12852, EC 2.7.4.8). Catalysed by guanylate kinase: gmk.
  3'-AMP => Adenosine. 3'-AMP + H2O <=> Adenosine + Orthophosphate (R01562, EC 3.1.3.6). Catalysed by 5'/3'-nucleotidase: surE.
  Guanosine 3'-phosphate => Guanosine. Guanosine 3'-phosphate + H2O <=> Guanosine + Orthophosphate (R02148, EC 3.1.3.6). Catalysed by 5'/3'-nucleotidase: surE.
